One subsystem of AGORA2 Bifidobacterium longum ERR2221141, a genome-scale metabolic model of Bifidobacterium longum ERR2221141, version 2.01: 7 reactions and 9 genes.

- L-alanine <=> D-alanine in the cytosol. Alanine Racemase (EC 5.1.1.1), encoded by ERR2221141.contigs.RAST.CDS.1866.
- 2 D-alanine + ATP => ADP + D-Alanyl-D-alanine + H+ + phosphate in the cytosol. D-alanine--D-alanine ligase (EC 6.3.2.4), no gene assigned.
- L-aspartate + ATP + L-citrulline => AMP + N(omega)-(L-Arginino)succinate + H+ + Diphosphate in the cytosol. Argininosuccinate Synthase (EC 6.3.4.5), encoded by ERR2221141.contigs.RAST.CDS.1965.
- N(omega)-(L-Arginino)succinate <=> L-arginine + Fumarate in the cytosol. Argininosuccinate Lyase (EC 4.3.2.1), encoded by ERR2221141.contigs.RAST.CDS.1967.
- L-aspartate + ATP + L-glutamine + H2O => AMP + L-asparagine + L-glutamate + H+ + Diphosphate in the cytosol. Asparagine Synthase (Glutamine-Hydrolysing) (EC 6.3.5.4), no gene assigned.
- 2-Oxoglutarate + L-aspartate <=> L-glutamate + Oxaloacetate in the cytosol. Aspartate Transaminase (EC 2.6.1.1), encoded by ERR2221141.contigs.RAST.CDS.1389 or ERR2221141.contigs.RAST.CDS.43 or ERR2221141.contigs.RAST.CDS.1375 or ERR2221141.contigs.RAST.CDS.1871 or ERR2221141.contigs.RAST.CDS.1104.
- L-aspartate => Fumarate + Ammonium in the cytosol. L-aspartase (EC 4.3.1.1), encoded by ERR2221141.contigs.RAST.CDS.1668.

Subsystem: Alanine and aspartate metabolism